Protein modification > acetylation > NatA/NatE N-terminal acetylase complexes > NatE catalytic component NAA50
Manihot esculenta, MapMan bin assignment (MapMan store resource 540)

Identifier: 18.2.1.2
Parent bin: Protein modification > acetylation > NatA/NatE N-terminal acetylase complexes

Genes assigned to this bin (2):
- LOC110603829 (N-alpha-acetyltransferase 50)
- LOC110611804 (N-alpha-acetyltransferase 50)
